Organism: Streptomyces ferrugineus. Proteins placed by automatic annotation (unreviewed entries).

Member: anhydro-N-acetylmuramic acid kinase (EC 2.7.1.170). Genes: anmK (IM697_28810, A0A7M2SCU9)
  1,6-anhydro-N-acetyl-beta-muramate + ATP + H2O = N-acetyl-D-muramate 6-phosphate + ADP + H(+) [RHEA:24952]

Pathway: 1,6-anhydro-N-acetylmuramate degradation (amino-sugar metabolism) in Streptomyces ferrugineus.
